Protein biosynthesis > translation initiation > eIF2A-eIF5B initiator tRNA carrier complex > Met-tRNA positioning component eIF5B
Setaria italica, MapMan bin assignment (PLAZA 5.0)

Identifier: 17.4.3.2
Parent bin: Protein biosynthesis > translation initiation > eIF2A-eIF5B initiator tRNA carrier complex

Genes assigned to this bin (2):
- Seita.3G356300
- Seita.3G122000
